MapMan bin: Chromatin organisation > nucleosome remodeling > SWI/SNF chromatin remodeling complexes > plant-specific components > component LFR
Species: Avicennia marina
Database: MapMan bin assignment (PLAZA 5.0)
Identifier: 12.4.1.3.1
Parent bin: Chromatin organisation > nucleosome remodeling > SWI/SNF chromatin remodeling complexes > plant-specific components

Genes assigned to this bin (2):
- MSTRG.24710
- MSTRG.9939
